# FAM3C
Organism: Callithrix jacchus

Receptors in cell-cell communication lists:
- LIFR: listed by ConnectomeDB2025; inferred from the human pair; PMID 30692635